A KEGG organism pathway
Organism: Bradyrhizobium arachidis (Prokaryotes > Bacteria > Alphaproteobacteria > Bradyrhizobium)
Derived from the reference map by orthology, which does not show that the pathway is active here.

[Reaction sequence 1]
1) Propanoyl-CoA => (S)-Methylmalonyl-CoA. ATP + Propanoyl-CoA + HCO3- <=> ADP + Orthophosphate + (S)-Methylmalonyl-CoA (R01859, EC 6.4.1.3). Catalysed by propionyl-CoA carboxylase alpha subunit: WN72_29405, WN72_44345; propionyl-CoA carboxylase beta subunit: WN72_29830, WN72_44350.
2) (S)-Methylmalonyl-CoA <=> (R)-Methylmalonyl-CoA. (R)-Methylmalonyl-CoA <=> (S)-Methylmalonyl-CoA (R02765, EC 5.1.99.1). Catalysed by methylmalonyl-CoA/ethylmalonyl-CoA epimerase: mce (WN72_27460).
3) (R)-Methylmalonyl-CoA <=> Succinyl-CoA (R00833, EC 5.4.99.2). Catalysed by methylmalonyl-CoA mutase: WN72_16720, WN72_16730, WN72_44335, WN72_44340.

[Further reactions]
- Propanoyl-CoA <=> Propenoyl-CoA. Electron-transferring flavoprotein + Propanoyl-CoA <=> Reduced electron-transferring flavoprotein + Propenoyl-CoA (R04432, EC 1.3.8.1). Catalysed by butyryl-CoA dehydrogenase: WN72_19540.
- Propenoyl-CoA <=> 3-Hydroxypropionyl-CoA. 3-Hydroxypropionyl-CoA <=> Propenoyl-CoA + H2O (R03045, EC 4.2.1.17). Catalysed by enoyl-CoA hydratase: WN72_16630; 3-hydroxyacyl-CoA dehydrogenase / enoyl-CoA hydratase / 3-hydroxybutyryl-CoA epimerase: WN72_12240, WN72_35260, WN72_45485.
- 3-Oxopropanoate => Acetyl-CoA. 3-Oxopropanoate + CoA + NAD+ <=> Acetyl-CoA + CO2 + NADH + H+ (R00705, EC 1.2.1.18, 1.2.1.27). Catalysed by malonate-semialdehyde dehydrogenase (acetylating) / methylmalonate-semialdehyde dehydrogenase: mmsA (WN72_21295).
- 3-Oxopropanoate => Acetyl-CoA. 3-Oxopropanoate + CoA + NADP+ <=> Acetyl-CoA + CO2 + NADPH + H+ (R00706, EC 1.2.1.18). Catalysed by malonate-semialdehyde dehydrogenase (acetylating) / methylmalonate-semialdehyde dehydrogenase: mmsA.
- 2-Methylcitrate => (Z)-But-2-ene-1,2,3-tricarboxylate. 2-Methylcitrate <=> (Z)-But-2-ene-1,2,3-tricarboxylate + H2O (R04424, EC 4.2.1.79). Catalysed by 2-methylcitrate dehydratase: prpD (WN72_33560).
- 2-Methyl-trans-aconitate <=> (Z)-But-2-ene-1,2,3-tricarboxylate (R11264, EC 5.3.3.-). Catalysed by 2-methylaconitate isomerase: WN72_40185.
- (Z)-But-2-ene-1,2,3-tricarboxylate <=> (2S,3R)-3-Hydroxybutane-1,2,3-tricarboxylate. (2S,3R)-3-Hydroxybutane-1,2,3-tricarboxylate <=> (Z)-But-2-ene-1,2,3-tricarboxylate + H2O (R04425, EC 4.2.1.99). Catalysed by aconitate hydratase A / 2-methylisocitrate dehydratase: acnA (WN72_01960), WN72_33575.
- (2S,3R)-3-Hydroxybutane-1,2,3-tricarboxylate <=> Succinate. (2S,3R)-3-Hydroxybutane-1,2,3-tricarboxylate <=> Pyruvate + Succinate (R00409, EC 4.1.3.30). Catalysed by isocitrate/methylisocitrate lyase: WN72_12410; methylisocitrate lyase: prpB (WN72_33555), prpB (WN72_40190).
- Propanoyl-CoA <=> Propionyladenylate. Propionyladenylate + CoA <=> AMP + Propanoyl-CoA (R00926, EC 6.2.1.1, 6.2.1.17). Catalysed by acetyl-CoA synthetase: WN72_01225, acs (WN72_01400), WN72_21315, WN72_41890; propionyl-CoA synthetase: prpE (WN72_04605).
- Propionyladenylate <=> Propanoate. ATP + Propanoate <=> Diphosphate + Propionyladenylate (R01354, EC 6.2.1.1, 6.2.1.17). Catalysed by acetyl-CoA synthetase: WN72_01225, acs, WN72_21315, WN72_41890; propionyl-CoA synthetase: prpE.
- Propanoate <=> Propanoyl-CoA. ATP + Propanoate + CoA <=> ADP + Orthophosphate + Propanoyl-CoA (R00920, EC 6.2.1.13). Catalysed by acetate---CoA ligase (ADP-forming): WN72_03305, WN72_03945, WN72_35040.
- Propanoyl phosphate <=> Propanoyl-CoA. Propanoyl-CoA + Orthophosphate <=> Propanoyl phosphate + CoA (R00921, EC 2.3.1.8). Catalysed by phosphate acetyltransferase: WN72_18310.
- Thiamin diphosphate + 2-Oxobutanoate => 2-(alpha-Hydroxypropyl)thiamine diphosphate. 2-Oxobutanoate + Thiamin diphosphate <=> 2-(alpha-Hydroxypropyl)thiamine diphosphate + CO2 (R10996, EC 1.2.4.4). Catalysed by 2-oxoisovalerate dehydrogenase E1 component subunit alpha: WN72_40105; 2-oxoisovalerate dehydrogenase E1 component subunit beta: WN72_40110.
- 2-(alpha-Hydroxypropyl)thiamine diphosphate + Enzyme N6-(lipoyl)lysine <=> Enzyme N6-(S-propyldihydrolipoyl)lysine + Thiamin diphosphate (R10997, EC 1.2.4.4). Catalysed by 2-oxoisovalerate dehydrogenase E1 component subunit alpha: WN72_40105; 2-oxoisovalerate dehydrogenase E1 component subunit beta: WN72_40110.
- Enzyme N6-(S-propyldihydrolipoyl)lysine => Enzyme N6-(dihydrolipoyl)lysine + Propanoyl-CoA. Propanoyl-CoA + Enzyme N6-(dihydrolipoyl)lysine <=> CoA + Enzyme N6-(S-propyldihydrolipoyl)lysine (R10998, EC 2.3.1.168). Catalysed by 2-oxoisovalerate dehydrogenase E2 component (dihydrolipoyl transacylase): WN72_40115.
- Enzyme N6-(dihydrolipoyl)lysine => Enzyme N6-(lipoyl)lysine. Enzyme N6-(dihydrolipoyl)lysine + NAD+ <=> Enzyme N6-(lipoyl)lysine + NADH + H+ (R07618, EC 1.8.1.4). Catalysed by dihydrolipoyl dehydrogenase: WN72_02045, lpdA (WN72_26865), lpdA (WN72_40120), lpdA (WN72_44355).
- Propanoate <=> Propanoyl-CoA. Acetyl-CoA + Propanoate <=> Acetate + Propanoyl-CoA (R00928, EC 2.8.3.1). Catalysed by propionate CoA-transferase: WN72_19535, WN72_47180.
- Propanoate <=> Propanoyl phosphate. ATP + Propanoate <=> ADP + Propanoyl phosphate (R01353, EC 2.7.2.1). Catalysed by acetate kinase: WN72_12805, WN72_18315.
- Propenoyl-CoA => Propanoyl-CoA. Propanoyl-CoA + NADP+ <=> Propenoyl-CoA + NADPH + H+ (R00919, EC 1.3.1.-). Catalysed by acrylyl-CoA reductase (NADPH): WN72_12950.
- 3-Oxopropanoate <=> beta-Alanine. L-Alanine + 3-Oxopropanoate <=> Pyruvate + beta-Alanine (R00907, EC 2.6.1.18). Catalysed by beta-alanine--pyruvate transaminase: WN72_41050.
- Acetyl-CoA => Malonyl-CoA. ATP + Acetyl-CoA + HCO3- <=> ADP + Orthophosphate + Malonyl-CoA (R00742, EC 6.4.1.2). Catalysed by acetyl-CoA carboxylase, biotin carboxylase subunit: accC (WN72_23610); acetyl-CoA carboxylase carboxyl transferase subunit alpha: WN72_03050; acetyl-CoA carboxylase carboxyl transferase subunit beta: WN72_00445; acetyl-CoA carboxylase biotin carboxyl carrier protein: WN72_23615.
- Malonyl-CoA => Acetyl-CoA. Malonyl-CoA <=> Acetyl-CoA + CO2 (R00233, EC 4.1.1.9). Catalysed by malonyl-CoA decarboxylase: WN72_38515.
- (S)-Methylmalonate semialdehyde => Propanoyl-CoA. (S)-Methylmalonate semialdehyde + CoA + NAD+ <=> Propanoyl-CoA + CO2 + NADH + H+ (R00935, EC 1.2.1.27). Catalysed by malonate-semialdehyde dehydrogenase (acetylating) / methylmalonate-semialdehyde dehydrogenase: mmsA.
- Succinate <=> Succinyl-CoA. ATP + Succinate + CoA <=> ADP + Orthophosphate + Succinyl-CoA (R00405, EC 6.2.1.5). Catalysed by succinyl-CoA synthetase alpha subunit: WN72_02025, WN72_40075; succinyl-CoA synthetase beta subunit: WN72_02015, WN72_40080.
- (S)-Lactate <=> Lactoyl-CoA. Lactoyl-CoA + Propanoate <=> (S)-Lactate + Propanoyl-CoA (R01449, EC 2.8.3.1). Catalysed by propionate CoA-transferase: WN72_19535, WN72_47180.

This pathway is Propanoate metabolism - Bradyrhizobium arachidis.
KEGG pathway barh00640
Class: Metabolism > Carbohydrate metabolism

[Modules complete in this genome]
- Propanoyl-CoA metabolism, propanoyl-CoA => succinyl-CoA (M00741)
